AGORA2 Geimonas aurantiaca T 27: Heme synthesis
Organism: Geimonas aurantiaca T 27
9 reactions and 10 genes.
Reactions are grouped by the subsystem they have in other AGORA2 strains.

1. Ferrochelatase, Cytosol (FCLTc)
   Fe2+ + Protoporphyrin -> 2 proton + Protoheme  (cytoplasm)
   Genes: GAU_RS14285

2. Heme O synthase (HEMEOS), EC 2.5.1.-
   Farnesyl diphosphate + Water + Protoheme -> Heme O + Diphosphate  (cytoplasm)
   Genes: GAU_RS13270

3. glutamate-1-semialdehyde aminotransferase (G1SAT), EC 5.4.3.8
   L-Glutamate 1-semialdehyde <-> 5-Amino-4-oxopentanoate  (cytoplasm)
   Genes: GAU_RS10465 or GAU_RS05990

4. Porphobilinogen Synthase (PPBNGS), EC 4.2.1.24
   2 5-Amino-4-oxopentanoate -> 2 Water + proton + Porphobilinogen  (cytoplasm)
   Genes: GAU_RS13330

5. Hydroxymethylbilane Synthase (HMBS), EC 2.5.1.61, 4.3.1.8
   Water + 4 Porphobilinogen -> Hydroxymethylbilane + 4 Ammonium  (cytoplasm)
   Genes: GAU_RS13335

6. Uroporphyrinogen-Iii Synthase (UPP3S), EC 4.2.1.75
   Hydroxymethylbilane -> Water + Uroporphyrinogen III  (cytoplasm)
   Genes: GAU_RS13340

7. Uroporphyrinogen Decarboxylase (Uroporphyrinogen Iii) (UPPDC1), EC 4.1.1.37
   4 proton + Uroporphyrinogen III -> 4 Carbon dioxide + Coproporphyrinogen III  (cytoplasm)
   Genes: GAU_RS05800

8. Coproporphyrinogen Oxidase (O2 Required) (CPPPGO), EC 1.3.3.3
   Coproporphyrinogen III + 2 proton + O2 -> 2 Carbon dioxide + 2 Water + Protoporphyrinogen IX  (cytoplasm)
   Genes: GAU_RS09750 or GAU_RS05795

9. uroporphyrinogen decarboxylase (uroporphyrinogen I) (UPPDC2b), EC 4.1.1.37
   UroporphyrinogenI + 4 proton -> 4 Carbon dioxide + Coproporphyrinogen I  (cytoplasm)
   Genes: GAU_RS05800